Organism: Microcystis panniformis FACHB-1757. Proteins placed by automatic annotation (unreviewed entries).

Sub-pathway: GDP-L-fucose from GDP-alpha-D-mannose
Step 2 of 2: GDP-L-fucose synthase (EC 1.1.1.271). Genes: fcl (VL20_5291, A0A0K1S832)
  GDP-beta-L-fucose + NADP(+) = GDP-4-dehydro-alpha-D-rhamnose + NADPH + H(+) [RHEA:18885]

Pathway: GDP-L-fucose biosynthesis via de novo pathway (nucleotide-sugar biosynthesis) in Microcystis panniformis FACHB-1757.
